# Sulfoquinovose metabolism - Salipiger profundus
KEGG pathway tpro00566
Organism: Salipiger profundus (Prokaryotes > Bacteria > Alphaproteobacteria > Salipiger)
Derived from the reference map by orthology, which does not show that the pathway is active here.

[Reactions]
6-Sulfo-beta-D-quinovose <=> 6-Deoxy-6-sulfo-D-fructose (R10765, EC 5.3.1.31). Catalysed by sulfoquinovose isomerase: Ga0080559_TMP2879.
Links (S)-3-Sulfolactate and 3-Sulfopyruvate. (S)-3-Sulfolactate + NAD+ <=> 3-Sulfopyruvate + NADH + H+ (R05693, EC 1.1.1.310). Catalysed by (S)-sulfolactate dehydrogenase: Ga0080559_TMP3623.
(2R)-3-Sulfolactate <=> 3-Sulfopyruvate. (2R)-3-Sulfolactate + NAD+ <=> 3-Sulfopyruvate + NADH + H+ (R07136, EC 1.1.1.37). Catalysed by malate dehydrogenase: Ga0080559_TMP1139.
Links (2R)-3-Sulfolactate and 3-Sulfopyruvate. (2R)-3-Sulfolactate + NADP+ <=> 3-Sulfopyruvate + NADPH + H+ (R07137, EC 1.1.1.338). Catalysed by (2R)-3-sulfolactate dehydrogenase (NADP+): Ga0080559_TMP3622.
Links (2R)-3-Sulfolactate and Pyruvate. (2R)-3-Sulfolactate <=> Pyruvate + HSO3- (R07633, EC 4.4.1.24). Catalysed by (2R)-sulfolactate sulfo-lyase subunit alpha: Ga0080559_TMP3625; (2R)-sulfolactate sulfo-lyase subunit beta: Ga0080559_TMP3624.

[Other genes on the map]
Ga0080559_TMP1473: conserved protein of DIM6/NTAB family [K28637; EC 1.5.1.42]
